L-lysine biosynthesis via DAP pathway in Anoxybacillus flavithermus

Class: Amino-acid biosynthesis. Proteins placed by automatic annotation (unreviewed entries).

Sub-pathway: (S)-tetrahydrodipicolinate from L-aspartate
Step 1 of 4: aspartate kinase (EC 2.7.2.4). Genes: TAF16_2833 (A0A178T3Y1), TAF16_1971 (A0A178TJL9)
  L-aspartate + ATP = 4-phospho-L-aspartate + ADP [RHEA:23776]
Step 2 of 4: aspartate-semialdehyde dehydrogenase (EC 1.2.1.11). Genes: asd (TAF16_2832, A0A178T3R5)
  L-aspartate 4-semialdehyde + phosphate + NADP(+) = 4-phospho-L-aspartate + NADPH + H(+) [RHEA:24284]
Step 3 of 4: 4-hydroxy-tetrahydrodipicolinate synthase (EC 4.3.3.7). Genes: dapA (TAF16_2834, A0A178TMZ8)
  L-aspartate 4-semialdehyde + pyruvate = (2S,4S)-4-hydroxy-2,3,4,5-tetrahydrodipicolinate + H2O + H(+) [RHEA:34171]
Step 4 of 4: 4-hydroxy-tetrahydrodipicolinate reductase (EC 1.17.1.8). Genes: dapB (TAF16_2168, A0A178T8F2)
  (S)-2,3,4,5-tetrahydrodipicolinate + NAD(+) + H2O = (2S,4S)-4-hydroxy-2,3,4,5-tetrahydrodipicolinate + NADH + H(+) [RHEA:35323]
  (S)-2,3,4,5-tetrahydrodipicolinate + NADP(+) + H2O = (2S,4S)-4-hydroxy-2,3,4,5-tetrahydrodipicolinate + NADPH + H(+) [RHEA:35331]

Sub-pathway: LL-2,6-diaminopimelate from (S)-tetrahydrodipicolinate (acetylase route)
Step 1 of 3: tetrahydrodipicolinate N-acetyltransferase (EC 2.3.1.89). Genes: dapH (TAF16_0734, A0A178THJ3)
  (S)-2,3,4,5-tetrahydrodipicolinate + acetyl-CoA + H2O = L-2-acetamido-6-oxoheptanedioate + CoA [RHEA:13085]
Step 3 of 3: N-acetyldiaminopimelate deacetylase (EC 3.5.1.47). Genes: TAF16_0733 (A0A178TJ97)
  N-acetyl-(2S,6S)-2,6-diaminopimelate + H2O = (2S,6S)-2,6-diaminopimelate + acetate [RHEA:20405]

Sub-pathway: DL-2,6-diaminopimelate from LL-2,6-diaminopimelate
Step 1 of 1: diaminopimelate epimerase (EC 5.1.1.7). Genes: dapF (TAF16_1436, A0A178T8C1)
  (2S,6S)-2,6-diaminopimelate = meso-2,6-diaminopimelate [RHEA:15393]

Sub-pathway: L-lysine from DL-2,6-diaminopimelate
Step 1 of 1: diaminopimelate decarboxylase (EC 4.1.1.20). Genes: lysA (TAF16_1801, A0A178TQR8)
  meso-2,6-diaminopimelate + H(+) = L-lysine + CO2 [RHEA:15101]
